Organism: Aristaeella lactis WTE2008, genome GCF_018118585.1 (Clostridia); 11 of 11 orthologous groups of one pathway present.

- MurA, UDP-N-acetylglucosamine enolpyruvyl transferase (COG0766; EC 2.5.1.7): JYE50_RS11180 (WP_084097248.1, 420 aa)
  phosphoenolpyruvate + UDP-N-acetyl-alpha-D-glucosamine = UDP-N-acetyl-3-O-(1-carboxyvinyl)-alpha-D-glucosamine + phosphate
- MurB, UDP-N-acetylmuramate dehydrogenase (COG0812; 1.3.1.98): JYE50_RS01650 (WP_084096545.1, 292 aa)
  UDP-N-acetyl-alpha-D-muramate + NADP(+) = UDP-N-acetyl-3-O-(1-carboxyvinyl)-alpha-D-glucosamine + NADPH + H(+)
- MurC, UDP-N-acetylmuramate-alanine ligase (COG0773; EC 6.3.2.8): JYE50_RS04420 (WP_084094669.1, 479 aa)
  UDP-N-acetyl-alpha-D-muramate + L-alanine + ATP = UDP-N-acetyl-alpha-D-muramoyl-L-alanine + ADP + phosphate + H(+)
- MurD, UDP-N-acetylmuramoylalanine-D-glutamate ligase (COG0771; EC 6.3.2.9): JYE50_RS06200 (WP_084096924.1, 453 aa)
  UDP-N-acetyl-alpha-D-muramoyl-L-alanine + D-glutamate + ATP = UDP-N-acetyl-alpha-D-muramoyl-L-alanyl-D-glutamate + ADP + phosphate + H(+)
- MurE, UDP-N-acetylmuramyl tripeptide synthase (COG0769; EC 6.3.2.13): JYE50_RS06210 (WP_084096928.1, 488 aa)
  UDP-N-acetyl-alpha-D-muramoyl-L-alanyl-D-glutamate + meso-2,6-diaminopimelate + ATP = UDP-N-acetyl-alpha-D-muramoyl-L-alanyl-gamma-D-glutamyl-meso-2,6-diaminopimelate + ADP + phosphate + H(+)
- MurF, UDP-N-acetylmuramyl pentapeptide synthase (COG0770; EC 6.3.2.10): JYE50_RS03600 (WP_084094520.1, 536 aa)
  UDP-N-acetyl-alpha-D-muramoyl-L-alanyl-gamma-D-glutamyl-L-lysine + D-alanyl-D-alanine + ATP = UDP-N-acetyl-alpha-D-muramoyl-L-alanyl-gamma-D-glutamyl-L-lysyl-D-alanyl-D-alanine + ADP + phosphate + H(+)
- Rfe, UDP-N-acetylmuramyl pentapeptide phosphotransferase/UDP-N-acetylglucosamine-1-phosphate transferase (COG0472; EC 2.7.8.13): JYE50_RS06205 (WP_084096926.1, 339 aa)
  UDP-N-acetyl-alpha-D-muramoyl-L-alanyl-gamma-D-glutamyl-L-lysyl-D-alanyl-D-alanine + di-trans,octa-cis-undecaprenyl phosphate = Mur2Ac(oyl-L-Ala-gamma-D-Glu-L-Lys-D-Ala-D-Ala)-di-trans,octa-cis-undecaprenyl diphosphate + UMP
- MurG, UDP-N-acetylglucosamine:LPS N-acetylglucosamine transferase (COG0707; EC 2.4.1.227): JYE50_RS10110 (WP_084095416.1, 355 aa)
  Mur2Ac(oyl-L-Ala-gamma-D-Glu-L-Lys-D-Ala-D-Ala)-di-trans,octa-cis-undecaprenyl diphosphate + UDP-N-acetyl-alpha-D-glucosamine = beta-D-GlcNAc-(1->4)-Mur2Ac(oyl-L-Ala-gamma-D-Glu-L-Lys-D-Ala-D-Ala)-di-trans,octa-cis-undecaprenyl diphosphate + UDP + H(+)
- MurI, Glutamate racemase (COG0796; EC 5.1.1.3): JYE50_RS02590 (WP_084094940.1, 250 aa)
  L-glutamate = D-glutamate
- DdlA, D-alanine-D-alanine ligase (COG1181; EC 6.3.2.4): JYE50_RS03605 (WP_084094521.1, 403 aa)
  2 D-alanine + ATP = D-alanyl-D-alanine + ADP + phosphate + H(+)
- Alr, Alanine racemase (COG0787; EC 5.1.1.1): JYE50_RS04415 (WP_084094668.1, 371 aa)
  L-alanine = D-alanine

Pathway or system: Mureine biosynthesis.
